Ethanolamine degradation in Anaerovirgula multivorans

Class: Amine and polyamine degradation. Proteins placed by automatic annotation (unreviewed entries).

Member: ethanolamine ammonia-lyase (EC 4.3.1.7). Genes: eutB (SAMN05446037_1004196, A0A239BXG2), eutC (SAMN05446037_1004195, A0A239BYQ3)
  ethanolamine = acetaldehyde + NH4(+) [RHEA:15313]
